Organism: Theropithecus gelada. Proteins placed by automatic annotation (unreviewed entries).

Sub-pathway: glutathione from L-cysteine and L-glutamate
Step 1 of 2: glutamate--cysteine ligase (EC 6.3.2.2). Genes: GCLC (A0A8D2E631)
  L-cysteine + L-glutamate + ATP = gamma-L-glutamyl-L-cysteine + ADP + phosphate + H(+) [RHEA:13285]
Step 2 of 2: glutathione synthase (EC 6.3.2.3). Genes: GSS (A0A8D2EGN8)
  gamma-L-glutamyl-L-cysteine + glycine + ATP = glutathione + ADP + phosphate + H(+) [RHEA:13557]

Not placed at a step:
Other members. Genes: GCLM (A0A8D2FZ41)

Pathway: glutathione biosynthesis (sulfur metabolism) in Theropithecus gelada.
